# Biosynthesis of various siderophores - Cellulomonas dongxiuzhuiae
KEGG pathway cdon00975
Organism: Cellulomonas dongxiuzhuiae (Prokaryotes > Bacteria > Actinomycetota > Cellulomonas)
The steps and any description are KEGG's general ones. This genome's genes are matched to them by orthology.
Only part of this genome's gene assignments is listed here.
Class: Metabolism > Biosynthesis of other secondary metabolites

[Reactions]
  Links L-2,4-Diaminobutanoate and 1,3-Diaminopropane. L-2,4-Diaminobutanoate <=> 1,3-Diaminopropane + CO2 (R07650, EC 4.1.1.86). Catalysed by L-2,4-diaminobutyrate decarboxylase: KKR89_00985.
  Cadaverine + FADH2 + Oxygen <=> N-Hydroxycadaverine + FAD + H2O (R13598, EC 1.14.13.-). Catalysed by putrescine/cadaverine/1,3-diaminopropane N-hydroxylase: KKR89_00990.
  N-Hydroxycadaverine + Succinyl-CoA <=> N1-Hydroxy-N1-succinylcadaverine + CoA (R13599, EC 2.3.1.-). Catalysed by hydroxycadaverine acyltransferase: KKR89_00995.

[Other genes on the map]
  KKR89_17830: lysine N(6)-hydroxylase/L-ornithine N(5)-oxygenase family protein [K10531; EC 1.14.13.195, 1.14.13.196]
